Organism: Zea mays. Proteins placed by automatic annotation (unreviewed entries).

Member: deoxyhypusine monooxygenase (EC 1.14.99.29). Genes: B4F8D0, B6UH29, LOC100191312 (A0A1D6HPT7)
  [eIF5A protein]-deoxyhypusine + AH2 + O2 = [eIF5A protein]-hypusine + A + H2O [RHEA:14101]
Other members. Genes: LOC100191312 (A0A804PQG8)

Pathway: eIF5A hypusination (protein modification) in Zea mays.
